Organism: Hyalella azteca. Proteins placed by automatic annotation (unreviewed entries).

Sub-pathway: pyruvate from L-alanine
Step 1 of 1: alanine transaminase (EC 2.6.1.2). Genes: LOC108681348 (A0A8B7PK85)
  L-alanine + 2-oxoglutarate = pyruvate + L-glutamate [RHEA:19453]

Pathway: L-alanine degradation via transaminase pathway (amino-acid degradation) in Hyalella azteca.
